Regulon: Csa17g010250 targets
Species: Camelina sativa
Database: PlantRegMap
Method: promoter motif matches that lie in conserved elements or pass the FunTFBS conservation filter

Targets with a functional binding site (FunTFBS) (89):
ALDH5F1, Csa01g001660, Csa02g041730, Csa02g055330, Csa02g071900, Csa03g014080, Csa03g019510, Csa03g020360, Csa03g033080, Csa03g034930, Csa04g003150, Csa04g007780, Csa04g022490, Csa04g046860, Csa04g051120, Csa04g055210, Csa04g056100, Csa04g065380, Csa05g001390, Csa05g010010, Csa05g016300, Csa05g030570, Csa05g085020, Csa05g092250, Csa05g093750,
Csa05g094890, Csa06g002390, Csa06g040280, Csa06g045250, Csa06g047580, Csa06g051000, Csa06g054310, Csa07g002120, Csa07g003020, Csa07g003740, Csa07g034270, Csa07g046070, Csa08g006980, Csa08g013580, Csa09g004580, Csa09g004590, Csa09g014600, Csa09g084900, Csa09g097870, Csa10g004090, Csa10g020820, Csa10g020830, Csa10g032600, Csa11g004600, Csa11g014740,
Csa11g023850, Csa11g023860, Csa11g030460, Csa11g040200, Csa11g100380, Csa12g004340, Csa12g004360, Csa12g059980, Csa12g067160, Csa13g017740, Csa13g034340, Csa13g052490, Csa14g012120, Csa14g022010, Csa14g034280, Csa14g037480, Csa14g039490, Csa15g009210, Csa15g026840, Csa15g044160, Csa16g002140, Csa16g003750, Csa16g004130, Csa16g009040, Csa16g028600,
Csa16g031730, Csa16g035200, Csa16g055070, Csa17g014280, Csa17g022160, Csa17g022170, Csa17g042860, Csa17g061000, Csa18g003590, Csa18g033320, Csa18g033490, Csa19g004870, Csa20g021420, MAP18
